Organism: Chlamydomonas reinhardtii
Source: MapMan bin assignment (PLAZA 5.0)

Genes assigned to this bin (1):
- CHLRE_08g360600v5 (uncharacterized protein)

MapMan bin: Solute transport > channels > calcium-permeable channel (OSCA)
Identifier: 24.3.7
Parent bin: Solute transport > channels
